A KEGG organism pathway
Organism: Gimibacter soli (Prokaryotes > Bacteria > Alphaproteobacteria > Gimibacter)
Projected from a reference pathway through KEGG orthologs, so not all of it need apply to this organism.

Reaction sequence 1
1. Acetyl-CoA + Oxaloacetate <=> Citrate. Citrate + CoA <=> Acetyl-CoA + H2O + Oxaloacetate (R00351, EC 2.3.3.1). Catalysed by citrate synthase: PH603_10470, PH603_12035.
2. Citrate <=> cis-Aconitate. Citrate <=> cis-Aconitate + H2O (R01325, EC 4.2.1.3). Catalysed by aconitate hydratase A / 2-methylisocitrate dehydratase: acnA (PH603_01760).
3. cis-Aconitate <=> Isocitrate. Isocitrate <=> cis-Aconitate + H2O (R01900, EC 4.2.1.3). Catalysed by aconitate hydratase A / 2-methylisocitrate dehydratase: acnA.
4. Isocitrate => Glyoxylate. Isocitrate <=> Succinate + Glyoxylate (R00479, EC 4.1.3.1). Catalysed by isocitrate/methylisocitrate lyase: aceA (PH603_01025).
5. Acetyl-CoA + Glyoxylate <=> (S)-Malate. (S)-Malate + CoA <=> Acetyl-CoA + H2O + Glyoxylate (R00472, EC 2.3.3.9). Catalysed by malate synthase: aceB (PH603_01020).
6. (S)-Malate <=> Oxaloacetate. (S)-Malate + NAD+ <=> Oxaloacetate + NADH + H+ (R00342, EC 1.1.1.37). Catalysed by malate dehydrogenase: mdh (PH603_15855).

Reaction sequence 2
1. Propanoyl-CoA => (S)-Methylmalonyl-CoA. ATP + Propanoyl-CoA + HCO3- <=> ADP + Orthophosphate + (S)-Methylmalonyl-CoA (R01859, EC 6.4.1.3). Catalysed by propionyl-CoA carboxylase alpha subunit: PH603_07850; propionyl-CoA carboxylase beta subunit: PH603_07840.
2. (S)-Methylmalonyl-CoA => (R)-Methylmalonyl-CoA. (R)-Methylmalonyl-CoA <=> (S)-Methylmalonyl-CoA (R02765, EC 5.1.99.1). Catalysed by methylmalonyl-CoA/ethylmalonyl-CoA epimerase: mce (PH603_08615).
3. (R)-Methylmalonyl-CoA <=> Succinyl-CoA (R00833, EC 5.4.99.2). Catalysed by methylmalonyl-CoA mutase: scpA (PH603_10550), PH603_10555.

Reaction sequence 3 (genes listed for only part of it)
1. Acetyl-CoA => Acetoacetyl-CoA. 2 Acetyl-CoA <=> CoA + Acetoacetyl-CoA (R00238, EC 2.3.1.9). Catalysed by acetyl-CoA C-acetyltransferase: PH603_03835, PH603_09375.
2. Acetoacetyl-CoA => (R)-3-Hydroxybutanoyl-CoA. (R)-3-Hydroxybutanoyl-CoA + NADP+ <=> Acetoacetyl-CoA + NADPH + H+ (R01977, EC 1.1.1.36). Catalysed by acetoacetyl-CoA reductase: phbB (PH603_06875).
3. (R)-3-Hydroxybutanoyl-CoA => Crotonoyl-CoA. (R)-3-Hydroxybutanoyl-CoA <=> Crotonoyl-CoA + H2O (R03027, EC 4.2.1.55). Catalysed by 3-hydroxybutyryl-CoA dehydratase: PH603_04430.
4. Crotonoyl-CoA => (2S)-Ethylmalonyl-CoA. Reaction R09291. No gene is listed for this step.
5. (2S)-Ethylmalonyl-CoA <=> (2R)-Ethylmalonyl-CoA (R09979, EC 5.1.99.1). Catalysed by methylmalonyl-CoA/ethylmalonyl-CoA epimerase: mce.
6. (2R)-Ethylmalonyl-CoA => (2S)-Methylsuccinyl-CoA. Reaction R09292. No gene is listed for this step.
7. (2S)-Methylsuccinyl-CoA => 2-Methylfumaryl-CoA. Reaction R09293. No gene is listed for this step.
8. 2-Methylfumaryl-CoA => L-erythro-3-Methylmalyl-CoA. Reaction R05076. No gene is listed for this step.
9. L-erythro-3-Methylmalyl-CoA => Propanoyl-CoA + Glyoxylate. Reaction R00934. No gene is listed for this step.
10. Glyoxylate <=> L-Malyl-CoA. Reaction R00473. No gene is listed for this step.
11. L-Malyl-CoA => (S)-Malate. Reaction R10612. No gene is listed for this step.
12. From the product of step 9: Propanoyl-CoA => (S)-Methylmalonyl-CoA. Reaction R01859 (PH603_07850, PH603_07840), as in step 1 of reaction sequence 2.
13. (S)-Methylmalonyl-CoA => (R)-Methylmalonyl-CoA. Reaction R02765 (mce), as in step 2 of reaction sequence 2.
14. (R)-Methylmalonyl-CoA => Succinyl-CoA. Reaction R00833 (scpA, PH603_10555), as in step 3 of reaction sequence 2.

Further reactions
2-Phosphoglycolate => Glycolate. 2-Phosphoglycolate + H2O <=> Glycolate + Orthophosphate (R01334, EC 3.1.3.18). Catalysed by phosphoglycolate phosphatase: PH603_07825, gph (PH603_10715).
Glycine => L-Serine. 5,10-Methylenetetrahydrofolate + Glycine + H2O <=> Tetrahydrofolate + L-Serine (R00945, EC 2.1.2.1). Catalysed by glycine hydroxymethyltransferase: PH603_10650.
Hydroxypyruvate => D-Glycerate. D-Glycerate + NAD+ <=> Hydroxypyruvate + NADH + H+ (R01388, EC 1.1.1.26, 1.1.1.81). Catalysed by glyoxylate reductase: PH603_00435; glyoxylate/hydroxypyruvate reductase: PH603_06800.
Hydroxypyruvate => D-Glycerate. D-Glycerate + NADP+ <=> Hydroxypyruvate + NADPH + H+ (R01392, EC 1.1.1.79, 1.1.1.81). Catalysed by glyoxylate/hydroxypyruvate reductase: PH603_06800.
Glycine => Ammonia. Glycine + Tetrahydrofolate + NAD+ <=> 5,10-Methylenetetrahydrofolate + Ammonia + CO2 + NADH + H+ (R01221, EC 1.4.1.27). Catalysed by glycine cleavage system P protein (glycine dehydrogenase) subunit 1: gcvPA (PH603_13850); glycine cleavage system P protein (glycine dehydrogenase) subunit 2: gcvPB (PH603_13845); dihydrolipoyl dehydrogenase: lpdA (PH603_10350), lpdA (PH603_15830); glycine cleavage system T protein (aminomethyltransferase): gcvT (PH603_13860); glycine cleavage system H protein: gcvH (PH603_13855).
Glycolate <=> Glyoxylate. Glycolate + NADP+ <=> Glyoxylate + NADPH + H+ (R00465, EC 1.1.1.79). Catalysed by glyoxylate/hydroxypyruvate reductase: PH603_06800.
Glycolate <=> Glyoxylate. Glycolate + NAD+ <=> Glyoxylate + NADH + H+ (R00717, EC 1.1.1.26). Catalysed by glyoxylate reductase: PH603_00435.
L-Glutamate => L-Glutamine. ATP + L-Glutamate + Ammonia <=> ADP + Orthophosphate + L-Glutamine (R00253, EC 6.3.1.2). Catalysed by glutamine synthetase: PH603_02965, glnA (PH603_08440), PH603_11175, PH603_11195, PH603_14910.
D-Glycerate => 2-Phospho-D-glycerate. D-Glycerate + ATP <=> 2-Phospho-D-glycerate + ADP (R08572, EC 2.7.1.165). Catalysed by glycerate 2-kinase: PH603_09825.
Acetate => Acetyl-CoA. ATP + Acetate + CoA <=> AMP + Diphosphate + Acetyl-CoA (R00235, EC 6.2.1.1). Catalysed by acetyl-CoA synthetase: acs (PH603_03180), PH603_12755.
4-Hydroxy-2-oxoglutarate <=> Pyruvate + Glyoxylate (R00470, EC 4.1.3.42). Catalysed by 2-dehydro-3-deoxyphosphogluconate aldolase / (4S)-4-hydroxy-2-oxoglutarate aldolase: eda (PH603_16140).
N-Formylderivatives => Formate. N-Formyl-L-glutamate + H2O <=> Formate + L-Glutamate (R00525, EC 3.5.1.68). Catalysed by N-formylglutamate deformylase: hutG (PH603_14825).
N-Formylderivatives => Formate. 10-Formyltetrahydrofolate + H2O <=> Formate + Tetrahydrofolate (R00944, EC 3.5.1.10). Catalysed by formyltetrahydrofolate deformylase: purU (PH603_13220).
N-Formylderivatives => Formate. L-Formylkynurenine + H2O <=> Formate + L-Kynurenine (R01959, EC 3.5.1.9). Catalysed by arylformamidase: kynB (PH603_14405).

The pathway described above: Glyoxylate and dicarboxylate metabolism - Gimibacter soli
KEGG pathway gso00630
Class: Metabolism > Carbohydrate metabolism

Modules complete in this genome
Glyoxylate cycle (M00012)
Propanoyl-CoA metabolism, propanoyl-CoA => succinyl-CoA (M00741)
Glycine cleavage system (M00621)
